Urate degradation in Paracoccus laeviglucosivorans

Class: Purine metabolism. Proteins placed by automatic annotation (unreviewed entries).

Other members. Genes: SAMN06265221_104111 (A0A521C9E2)
